Clusters of the STRING functional association network
Organism: Hyphopichia burtonii NRRL Y-1933

1-acylglycerol-3-phosphate O-acyltransferase activity, and glycerol-3-phosphate O-acyltransferase activity: A0A1E4RCN6, A0A1E4RCW3, A0A1E4RHU2, HYPBUDRAFT_152626, A0A1E4RPC4
Mixed, incl. ML-like domain, and Protein Kre1: A0A1E4REE8, A0A1E4RGR3, A0A1E4RH35, HYPBUDRAFT_190786, A0A1E4RPK0, A0A1E4RRW1
Acylglycerol biosynthetic process, and Lysosphingolipid and LPA receptors: HYPBUDRAFT_153613, A0A1E4RH90, HYPBUDRAFT_108255, HYPBUDRAFT_160623, A0A1E4RQC5
glycerol-3-phosphate metabolic process, and DhaK domain: HYPBUDRAFT_145637, A0A1E4RDN1, A0A1E4RE55, A0A1E4RF67, A0A1E4RJD7, HYPBUDRAFT_156639, A0A1E4RSV2, A0A1E4RSX9
Phospholipid metabolism, and Synthesis of CL: HYPBUDRAFT_154282, A0A1E4RD73, A0A1E4RGL3, HYPBUDRAFT_111350, A0A1E4RJX2, A0A1E4RKD6, PSD2, HYPBUDRAFT_152701, HYPBUDRAFT_11194, A0A1E4RP80, A0A1E4RPL2, PSD1, HYPBUDRAFT_103432, HYPBUDRAFT_102664, HYPBUDRAFT_146201, HYPBUDRAFT_103507
Phospholipid metabolism: A0A1E4RD73, A0A1E4RGL3, A0A1E4RJX2, A0A1E4RKD6, PSD2, HYPBUDRAFT_152701, A0A1E4RP80, A0A1E4RPL2, PSD1, HYPBUDRAFT_146201
Phosphatidylserine biosynthetic process, and Phospholipid methyltransferase: A0A1E4RGL3, A0A1E4RJX2, PSD2, A0A1E4RPL2, PSD1
Synthesis of CL, and Phosphate acyltransferases: HYPBUDRAFT_154282, HYPBUDRAFT_111350, HYPBUDRAFT_11194, HYPBUDRAFT_103432, HYPBUDRAFT_102664, HYPBUDRAFT_103507
Long-chain fatty acid metabolic process, and Triacylglycerol lipase, N-terminal: HYPBUDRAFT_154221, HYPBUDRAFT_158353, A0A1E4RFB4, A0A1E4RI95, HYPBUDRAFT_209044, A0A1E4RJ85, A0A1E4RLS9, HYPBUDRAFT_238304, A0A1E4RNE5, A0A1E4RNE8, HYPBUDRAFT_152162, HYPBUDRAFT_88703, HYPBUDRAFT_154436, A0A1E4RQB0
Triacylglycerol lipase, N-terminal, and Serine aminopeptidase, S33: HYPBUDRAFT_154221, HYPBUDRAFT_209044, A0A1E4RLS9, HYPBUDRAFT_238304, HYPBUDRAFT_152162, HYPBUDRAFT_88703, HYPBUDRAFT_154436
Long-chain fatty acid metabolic process: A0A1E4RFB4, A0A1E4RI95, A0A1E4RJ85, A0A1E4RNE5, A0A1E4RNE8
Diacylglycerol kinase activity, and Endoplasmic reticulum inheritance: HYPBUDRAFT_112622, HYPBUDRAFT_139462, HYPBUDRAFT_152420, HYPBUDRAFT_152419, A0A1E4RNQ2
Sphingolipid metabolism: A0A1E4RC69, A0A1E4RCP6, A0A1E4REI0, A0A1E4REJ6, A0A1E4RG82, HYPBUDRAFT_140927, HYPBUDRAFT_149505, A0A1E4RHX2, A0A1E4RIC8, HYPBUDRAFT_139637, A0A1E4RIX4, HYPBUDRAFT_152476, A0A1E4RLY0, A0A1E4RPL1, A0A1E4RPU6, HYPBUDRAFT_151135, HYPBUDRAFT_101397, HYPBUDRAFT_116325, HYPBUDRAFT_8773, A0A1E4RRH7
Sphingolipid metabolism: A0A1E4RC69, A0A1E4RCP6, A0A1E4REI0, A0A1E4REJ6, A0A1E4RG82, A0A1E4RHX2, A0A1E4RIC8, A0A1E4RIX4, A0A1E4RLY0, A0A1E4RPL1, A0A1E4RPU6, HYPBUDRAFT_151135, HYPBUDRAFT_101397, HYPBUDRAFT_116325, HYPBUDRAFT_8773
Sphingolipid metabolism: A0A1E4RCP6, A0A1E4REJ6, A0A1E4RIC8, A0A1E4RPL1, A0A1E4RPU6, HYPBUDRAFT_116325, HYPBUDRAFT_8773
L-methionine salvage from methylthioadenosine: HYPBUDRAFT_166799, MRI1, MDE1, ADI1, UTR4
Importin-beta, N-terminal domain, and Proteasome localization: HYPBUDRAFT_115626, A0A1E4RDA4, HYPBUDRAFT_153718, HYPBUDRAFT_141944, HYPBUDRAFT_152860, A0A1E4RHU8, HYPBUDRAFT_119404, A0A1E4RML5, A0A1E4RMS5, A0A1E4RNI2, HYPBUDRAFT_101807
Mixed, incl. HEAT-like repeat, and Cse1: HYPBUDRAFT_115626, HYPBUDRAFT_153718, HYPBUDRAFT_152860, A0A1E4RHU8, HYPBUDRAFT_119404, A0A1E4RML5
Complex I biogenesis, and Myogenesis: HYPBUDRAFT_8652, HYPBUDRAFT_115910, HYPBUDRAFT_8643, HYPBUDRAFT_8644, HYPBUDRAFT_163722, HYPBUDRAFT_143842, HYPBUDRAFT_154014, HYPBUDRAFT_154071, HYPBUDRAFT_232709, HYPBUDRAFT_150689, A0A1E4RE40, HYPBUDRAFT_128636, HYPBUDRAFT_113693, HYPBUDRAFT_158582, HYPBUDRAFT_111878, HYPBUDRAFT_153528, A0A1E4RGG4, HYPBUDRAFT_153283, A0A1E4RHI7, HYPBUDRAFT_153431, A0A1E4RHS2, HYPBUDRAFT_152942, HYPBUDRAFT_148760, HYPBUDRAFT_240838, HYPBUDRAFT_107563, HYPBUDRAFT_152494, A0A1E4RKG9, A0A1E4RKQ2, HYPBUDRAFT_155953, HYPBUDRAFT_135284, A0A1E4RP92, HYPBUDRAFT_116569, HYPBUDRAFT_116706, HYPBUDRAFT_3394, HYPBUDRAFT_102681, A0A1E4RR35, HYPBUDRAFT_3796, HYPBUDRAFT_4061, A0A1E4RSI3, HYPBUDRAFT_146800
Complex I biogenesis, and Myogenesis: HYPBUDRAFT_8652, HYPBUDRAFT_115910, HYPBUDRAFT_8643, HYPBUDRAFT_8644, HYPBUDRAFT_163722, HYPBUDRAFT_143842, HYPBUDRAFT_154014, HYPBUDRAFT_154071, HYPBUDRAFT_232709, A0A1E4RE40, HYPBUDRAFT_128636, HYPBUDRAFT_113693, HYPBUDRAFT_111878, HYPBUDRAFT_153528, A0A1E4RGG4, A0A1E4RHI7, HYPBUDRAFT_153431, A0A1E4RHS2, HYPBUDRAFT_152942, HYPBUDRAFT_148760, HYPBUDRAFT_107563, HYPBUDRAFT_152494, A0A1E4RKQ2, HYPBUDRAFT_155953, HYPBUDRAFT_135284, A0A1E4RP92, HYPBUDRAFT_116569, HYPBUDRAFT_116706, HYPBUDRAFT_3394, HYPBUDRAFT_102681, A0A1E4RR35, HYPBUDRAFT_3796, HYPBUDRAFT_4061, A0A1E4RSI3, HYPBUDRAFT_146800
Complex I biogenesis: HYPBUDRAFT_8652, HYPBUDRAFT_8643, HYPBUDRAFT_8644, HYPBUDRAFT_163722, HYPBUDRAFT_143842, HYPBUDRAFT_154014, HYPBUDRAFT_154071, HYPBUDRAFT_232709, A0A1E4RE40, HYPBUDRAFT_128636, HYPBUDRAFT_113693, HYPBUDRAFT_111878, A0A1E4RGG4, A0A1E4RHI7, HYPBUDRAFT_153431, A0A1E4RHS2, HYPBUDRAFT_152942, HYPBUDRAFT_107563, HYPBUDRAFT_152494, A0A1E4RKQ2, HYPBUDRAFT_155953, HYPBUDRAFT_135284, A0A1E4RP92, HYPBUDRAFT_116569, HYPBUDRAFT_3394, A0A1E4RR35, HYPBUDRAFT_3796, A0A1E4RSI3, HYPBUDRAFT_146800
Complex I biogenesis: HYPBUDRAFT_8652, HYPBUDRAFT_8643, HYPBUDRAFT_8644, HYPBUDRAFT_143842, HYPBUDRAFT_154014, HYPBUDRAFT_154071, HYPBUDRAFT_232709, A0A1E4RE40, HYPBUDRAFT_128636, HYPBUDRAFT_113693, HYPBUDRAFT_111878, A0A1E4RGG4, HYPBUDRAFT_153431, HYPBUDRAFT_152942, HYPBUDRAFT_107563, HYPBUDRAFT_152494, A0A1E4RKQ2, HYPBUDRAFT_155953, A0A1E4RP92, HYPBUDRAFT_116569, HYPBUDRAFT_3394, A0A1E4RR35, HYPBUDRAFT_3796, HYPBUDRAFT_146800
NADH dehydrogenase complex: HYPBUDRAFT_143842, HYPBUDRAFT_154014, HYPBUDRAFT_154071, HYPBUDRAFT_232709, HYPBUDRAFT_128636, HYPBUDRAFT_113693, HYPBUDRAFT_111878, HYPBUDRAFT_153431, HYPBUDRAFT_107563, HYPBUDRAFT_152494, A0A1E4RKQ2, HYPBUDRAFT_155953, HYPBUDRAFT_116569, HYPBUDRAFT_3796, HYPBUDRAFT_146800
NADH dehydrogenase complex: HYPBUDRAFT_143842, HYPBUDRAFT_154014, HYPBUDRAFT_154071, HYPBUDRAFT_232709, HYPBUDRAFT_128636, HYPBUDRAFT_153431, HYPBUDRAFT_152494, HYPBUDRAFT_155953, HYPBUDRAFT_116569, HYPBUDRAFT_3796
Mitochondrial respiratory chain complex I assembly: HYPBUDRAFT_143842, HYPBUDRAFT_154071, HYPBUDRAFT_128636, HYPBUDRAFT_152494, HYPBUDRAFT_3796
Mitochondrial electron transport, NADH to ubiquinone, and Complex1_LYR-like: HYPBUDRAFT_154014, HYPBUDRAFT_232709, HYPBUDRAFT_153431, HYPBUDRAFT_155953, HYPBUDRAFT_116569
Proton-conducting membrane transporter, and Ubiquinone: HYPBUDRAFT_8652, HYPBUDRAFT_8643, HYPBUDRAFT_8644, A0A1E4RE40, A0A1E4RGG4, A0A1E4RP92, A0A1E4RR35
Cytochrome complex, and Peptidase M16, C-terminal: HYPBUDRAFT_8649, HYPBUDRAFT_237949, HYPBUDRAFT_159187, HYPBUDRAFT_115553, A0A1E4RCU8, A0A1E4RCW7, A0A1E4RD41, A0A1E4RDD6, A0A1E4RDE3, A0A1E4RDE9, A0A1E4RE57, A0A1E4RE89, A0A1E4REX6, HYPBUDRAFT_149389, HYPBUDRAFT_111703, HYPBUDRAFT_152948, HYPBUDRAFT_139999, A0A1E4RJI3, HYPBUDRAFT_152454, A0A1E4RKL1, HYPBUDRAFT_138656, HYPBUDRAFT_5043, A0A1E4RPL6, HYPBUDRAFT_161005, A0A1E4RPX3, A0A1E4RQ50, HYPBUDRAFT_171659, A0A1E4RQY8, HYPBUDRAFT_174420, A0A1E4RSN9
Cytochrome complex, and Mitochondrial processing peptidase complex: HYPBUDRAFT_8649, HYPBUDRAFT_237949, HYPBUDRAFT_159187, HYPBUDRAFT_115553, A0A1E4RCU8, A0A1E4RCW7, A0A1E4RD41, A0A1E4RDD6, A0A1E4RDE3, A0A1E4RDE9, A0A1E4RE57, A0A1E4RE89, A0A1E4REX6, HYPBUDRAFT_152948, HYPBUDRAFT_139999, A0A1E4RJI3, HYPBUDRAFT_152454, A0A1E4RKL1, HYPBUDRAFT_5043, A0A1E4RPL6, A0A1E4RPX3, A0A1E4RQ50, A0A1E4RQY8, HYPBUDRAFT_174420, A0A1E4RSN9
Cytochrome complex: HYPBUDRAFT_237949, HYPBUDRAFT_159187, A0A1E4RCU8, A0A1E4RD41, A0A1E4RDD6, A0A1E4RDE3, A0A1E4RDE9, A0A1E4RE57, A0A1E4RE89, A0A1E4REX6, HYPBUDRAFT_152948, A0A1E4RJI3, HYPBUDRAFT_152454, A0A1E4RKL1, HYPBUDRAFT_5043, A0A1E4RPL6, A0A1E4RPX3, A0A1E4RQ50, HYPBUDRAFT_174420, A0A1E4RSN9
Exportin 1-like protein, and Nuclear import signal receptor activity: A0A1E4RDA4, HYPBUDRAFT_141944, A0A1E4RMS5, A0A1E4RNI2, HYPBUDRAFT_101807
Cytochrome complex: A0A1E4RCU8, A0A1E4RD41, A0A1E4RDD6, A0A1E4RDE9, A0A1E4RE57, A0A1E4RE89, A0A1E4REX6, HYPBUDRAFT_152948, A0A1E4RJI3, HYPBUDRAFT_152454, HYPBUDRAFT_5043, A0A1E4RPL6, A0A1E4RPX3, A0A1E4RQ50, HYPBUDRAFT_174420
Mitochondrial electron transport, ubiquinol to cytochrome c: A0A1E4RDD6, A0A1E4RDE9, A0A1E4RE57, A0A1E4RE89, A0A1E4RJI3, HYPBUDRAFT_152454, A0A1E4RPL6, HYPBUDRAFT_174420
Mitochondrial respiratory chain complex IV: A0A1E4RCU8, A0A1E4RD41, A0A1E4REX6, A0A1E4RPX3, A0A1E4RQ50
Respiratory chain complex IV assembly, and GIY-YIG endonuclease: HYPBUDRAFT_115912, A0A1E4REY1, HYPBUDRAFT_141178, A0A1E4RI26, HYPBUDRAFT_11589, HYPBUDRAFT_152442, HYPBUDRAFT_152498, A0A1E4RLK9, A0A1E4RMK0, A0A1E4RP10, HYPBUDRAFT_3330, A0A1E4RQY5
Copper chaperone activity, and Heme a metabolic process: A0A1E4REY1, HYPBUDRAFT_141178, A0A1E4RLK9, A0A1E4RMK0, A0A1E4RQY5
Proton-transporting two-sector ATPase complex, and Proton-transporting V-type ATPase complex assembly: HYPBUDRAFT_85767, A0A1E4RC65, A0A1E4RDM7, A0A1E4RDZ0, A0A1E4RE14, A0A1E4RE76, HYPBUDRAFT_153856, HYPBUDRAFT_13099, HYPBUDRAFT_126736, A0A1E4RFV9, A0A1E4RGJ7, HYPBUDRAFT_156998, HYPBUDRAFT_152916, A0A1E4RI84, HYPBUDRAFT_153040, A0A1E4RIQ5, A0A1E4RJ12, A0A1E4RJ75, A0A1E4RJW3, A0A1E4RKB0, A0A1E4RKM4, HYPBUDRAFT_123290, A0A1E4RLK0, HYPBUDRAFT_152803, A0A1E4RN06, A0A1E4RNE6, A0A1E4RNV8, HYPBUDRAFT_152299, A0A1E4RPQ1, VMA1, A0A1E4RQA8, A0A1E4RQM9, A0A1E4RR82, HYPBUDRAFT_3724, A0A1E4RRI8, A0A1E4RRM5, A0A1E4RSW2, A0A1E4RT05, HYPBUDRAFT_183020
Insulin receptor recycling: A0A1E4RDM7, A0A1E4RE76, HYPBUDRAFT_153856, HYPBUDRAFT_156998, HYPBUDRAFT_153040, A0A1E4RLK0, HYPBUDRAFT_152803, A0A1E4RNE6, A0A1E4RNV8, HYPBUDRAFT_152299, A0A1E4RPQ1, VMA1, A0A1E4RQA8, A0A1E4RR82, A0A1E4RRM5, A0A1E4RT05
Insulin receptor recycling: A0A1E4RDM7, A0A1E4RE76, HYPBUDRAFT_153040, A0A1E4RLK0, A0A1E4RNE6, A0A1E4RNV8, HYPBUDRAFT_152299, A0A1E4RPQ1, VMA1, A0A1E4RRM5, A0A1E4RT05
Proton-transporting V-type ATPase, V1 domain: A0A1E4RDM7, A0A1E4RLK0, VMA1, A0A1E4RRM5, A0A1E4RT05
